A KEGG organism pathway
Organism: Bacteroides caecimuris (Prokaryotes > Bacteria > Bacteroidota > Bacteroides)
Derived from the reference map by orthology, which does not show that the pathway is active here.
Only part of this genome's gene assignments is listed here.

[Reaction sequence 1]
(1) L-Valine <=> 3-Methyl-2-oxobutanoic acid. L-Valine + 2-Oxoglutarate <=> 3-Methyl-2-oxobutanoic acid + L-Glutamate (R01214, EC 2.6.1.42). Catalysed by branched-chain amino acid aminotransferase: A4V03_01450.
(2) 3-Methyl-2-oxobutanoic acid => 2-Dehydropantoate. 5,10-Methylenetetrahydrofolate + 3-Methyl-2-oxobutanoic acid + H2O <=> Tetrahydrofolate + 2-Dehydropantoate (R01226, EC 2.1.2.11). Catalysed by 3-methyl-2-oxobutanoate hydroxymethyltransferase: A4V03_09255.
(3) 2-Dehydropantoate <=> (R)-Pantoate. (R)-Pantoate + NADP+ <=> 2-Dehydropantoate + NADPH + H+ (R02472, EC 1.1.1.169). Catalysed by 2-dehydropantoate 2-reductase: A4V03_18085.
(4) New starting compound: L-Aspartate => beta-Alanine. L-Aspartate <=> beta-Alanine + CO2 (R00489, EC 4.1.1.11). Catalysed by aspartate 1-decarboxylase: A4V03_02870.
(5) (R)-Pantoate + beta-Alanine => Pantothenate. ATP + (R)-Pantoate + beta-Alanine <=> AMP + Diphosphate + Pantothenate (R02473, EC 6.3.2.1). Catalysed by pantoate--beta-alanine ligase: A4V03_02865.

[Reaction sequence 2]
(1) Pantothenate => D-4'-Phosphopantothenate. ATP + Pantothenate <=> ADP + D-4'-Phosphopantothenate (R03018, EC 2.7.1.33). Catalysed by type III pantothenate kinase: A4V03_03145.
(2) D-4'-Phosphopantothenate => (R)-4'-Phosphopantothenoyl-L-cysteine. CTP + D-4'-Phosphopantothenate + L-Cysteine <=> CMP + Diphosphate + (R)-4'-Phosphopantothenoyl-L-cysteine (R04231, EC 6.3.2.5). Catalysed by phosphopantothenoylcysteine decarboxylase / phosphopantothenate---cysteine ligase: A4V03_11010.
(3) (R)-4'-Phosphopantothenoyl-L-cysteine => Pantetheine 4'-phosphate. (R)-4'-Phosphopantothenoyl-L-cysteine <=> Pantetheine 4'-phosphate + CO2 (R03269, EC 4.1.1.36). Catalysed by phosphopantothenoylcysteine decarboxylase / phosphopantothenate---cysteine ligase: A4V03_11010.
(4) Pantetheine 4'-phosphate <=> Dephospho-CoA. ATP + Pantetheine 4'-phosphate <=> Diphosphate + Dephospho-CoA (R03035, EC 2.7.7.3). Catalysed by pantetheine-phosphate adenylyltransferase: A4V03_17765.
(5) Dephospho-CoA => CoA. ATP + Dephospho-CoA <=> ADP + CoA (R00130, EC 2.7.1.24). Catalysed by dephospho-CoA kinase: A4V03_04410.

[Further reactions]
  Pyruvate => (S)-2-Acetolactate. (S)-2-Acetolactate + CO2 <=> 2 Pyruvate (R00226, EC 2.2.1.6). Catalysed by acetolactate synthase I/II/III large subunit: A4V03_13515; acetolactate synthase I/III small subunit: A4V03_13510.
  (S)-2-Acetolactate => (R)-2,3-Dihydroxy-3-methylbutanoate. (R)-2,3-Dihydroxy-3-methylbutanoate + NADP+ <=> (S)-2-Acetolactate + NADPH + H+ (R04439, EC 1.1.1.86). Catalysed by ketol-acid reductoisomerase: A4V03_13500.
  (R)-2,3-Dihydroxy-3-methylbutanoate => 3-Methyl-2-oxobutanoic acid. (R)-2,3-Dihydroxy-3-methylbutanoate <=> 3-Methyl-2-oxobutanoic acid + H2O (R04441, EC 4.2.1.9). Catalysed by dihydroxy-acid dehydratase: A4V03_13520.
  Pantetheine => Pantetheine 4'-phosphate. ATP + Pantetheine <=> ADP + Pantetheine 4'-phosphate (R02971, EC 2.7.1.33). Catalysed by type III pantothenate kinase: A4V03_03145.
  N-((R)-Pantothenoyl)-L-cysteine => (R)-4'-Phosphopantothenoyl-L-cysteine. ATP + N-((R)-Pantothenoyl)-L-cysteine <=> ADP + (R)-4'-Phosphopantothenoyl-L-cysteine (R04391, EC 2.7.1.33). Catalysed by type III pantothenate kinase: A4V03_03145.

Name of this pathway: Pantothenate and CoA biosynthesis - Bacteroides caecimuris
KEGG pathway bcae00770
Class: Metabolism > Metabolism of cofactors and vitamins

[Modules complete in this genome]
  Valine/isoleucine biosynthesis, pyruvate => valine / 2-oxobutanoate => isoleucine (M00019)
  Pantothenate biosynthesis, valine/L-aspartate => pantothenate (M00119)
  Coenzyme A biosynthesis, pantothenate => CoA (M00120)
